Prephenate biosynthesis in Acetivibrio straminisolvens JCM 21531

Class: Metabolic intermediate biosynthesis. Proteins placed by automatic annotation (unreviewed entries).

Sub-pathway: prephenate from chorismate
Step 1 of 1: chorismate mutase (EC 5.4.99.5). Genes: JCM21531_2528 (W4V780)
  chorismate = prephenate [RHEA:13897]
